Monobactam biosynthesis - Geovibrio thiophilus
KEGG pathway gtl00261
Organism: Geovibrio thiophilus (Prokaryotes > Bacteria > Deferribacterota > Geovibrio)
The steps and any description are KEGG's general ones. This genome's genes are matched to them by orthology.
Class: Metabolism > Biosynthesis of other secondary metabolites

[Reactions]
  L-Aspartate => 4-Phospho-L-aspartate. ATP + L-Aspartate <=> ADP + 4-Phospho-L-aspartate (R00480, EC 2.7.2.4). Catalysed by aspartate kinase: EP073_08225.
  Sulfate => Adenylyl sulfate. ATP + Sulfate <=> Diphosphate + Adenylyl sulfate (R00529, EC 2.7.7.4). Catalysed by sulfate adenylyltransferase subunit 1: EP073_05225; sulfate adenylyltransferase subunit 2: cysD (EP073_05220).
  Pyruvate + L-Aspartate 4-semialdehyde => (2S,4S)-4-Hydroxy-2,3,4,5-tetrahydrodipicolinate. L-Aspartate 4-semialdehyde + Pyruvate <=> (2S,4S)-4-Hydroxy-2,3,4,5-tetrahydrodipicolinate + H2O (R10147, EC 4.3.3.7). Catalysed by 4-hydroxy-tetrahydrodipicolinate synthase: EP073_01295.
  (2S,4S)-4-Hydroxy-2,3,4,5-tetrahydrodipicolinate => 2,3,4,5-Tetrahydrodipicolinate. 2,3,4,5-Tetrahydrodipicolinate + NAD+ + H2O <=> (2S,4S)-4-Hydroxy-2,3,4,5-tetrahydrodipicolinate + NADH + H+ (R04198, EC 1.17.1.8). Catalysed by 4-hydroxy-tetrahydrodipicolinate reductase: EP073_01300.
  (2S,4S)-4-Hydroxy-2,3,4,5-tetrahydrodipicolinate => 2,3,4,5-Tetrahydrodipicolinate. 2,3,4,5-Tetrahydrodipicolinate + NADP+ + H2O <=> (2S,4S)-4-Hydroxy-2,3,4,5-tetrahydrodipicolinate + NADPH + H+ (R04199, EC 1.17.1.8). Catalysed by 4-hydroxy-tetrahydrodipicolinate reductase: EP073_01300.

[Other genes on the map]
  EP073_07895: aspartate-semialdehyde dehydrogenase [K00133; EC 1.2.1.11]
